Organism: Duganella vulcania. Proteins placed by automatic annotation (unreviewed entries).

Sub-pathway: AMP from ADP
Step 1 of 1: adenylate kinase (EC 2.7.4.3). Genes: adk (GTP81_13190, A0A845GR57)
  AMP + ATP = 2 ADP [RHEA:12973]

Pathway: AMP biosynthesis via salvage pathway (purine metabolism) in Duganella vulcania.
